Prephenate biosynthesis in Tetracentron sinense

Class: Metabolic intermediate biosynthesis. Proteins placed by automatic annotation (unreviewed entries).

Sub-pathway: prephenate from chorismate
Step 1 of 1: chorismate mutase (EC 5.4.99.5). Genes: HHK36_030093 (A0A834YFX7), HHK36_013823 (A0A834Z2T2), HHK36_007297 (A0A834ZIN7)
  chorismate = prephenate [RHEA:13897]
